Glycolate biosynthesis in Marinobacterium lacunae

Class: Organic acid metabolism. Proteins placed by automatic annotation (unreviewed entries).

Sub-pathway: glycolate from 2-phosphoglycolate
Step 1 of 1: phosphoglycolate phosphatase (EC 3.1.3.18). Genes: ADIMK_2808 (A0A081FXM9)
  2-phosphoglycolate + H2O = glycolate + phosphate [RHEA:14369]
